Acetyl-CoA biosynthesis in [Ruminococcus] lactaris ATCC 29176

Class: Metabolic intermediate biosynthesis. Proteins placed by automatic annotation (unreviewed entries).

Sub-pathway: acetyl-CoA from acetate
Step 1 of 2: acetate kinase (EC 2.7.2.1). Genes: ackA (RUMLAC_01792, B5CQP5)
  acetate + ATP = acetyl phosphate + ADP [RHEA:11352]
